One subsystem of Path2Models BMID000000142240, a genome-scale metabolic model of Ajellomyces capsulata (strain NAm1 / WU24): 29 reactions and 23 genes.
The model assigns no subsystems; reactions are grouped by the KEGG pathway of their KEGG reaction, so a group may be only a fragment of its pathway. Arrows are two-way because the pipeline did not curate directions.

- acetoacetate + succinyl-CoA(5-) ⇌ acetoacetyl-CoA(4-) + succinate(2-) in the intracellular. succinyl-CoA:acetoacetate CoA-transferase (EC 2.8.3.5), encoded by HCAG_05311.
- CoA + acetoacetyl-CoA(4-) ⇌ 2 acetyl-CoA(4-) in the intracellular. Acetyl-CoA:acetyl-CoA C-acetyltransferase (EC 2.3.1.16, 2.3.1.9), encoded by HCAG_08621.
- H(+) + CoA + (3S)-3-hydroxy-3-methylglutaryl-CoA(5-) ⇌ acetoacetyl-CoA(4-) + H2O + acetyl-CoA(4-) in the intracellular. acetyl-CoA:acetoacetyl-CoA C-acetyltransferase (thioester-hydrolysing, carboxymethyl-forming) (EC 2.3.3.10, 4.1.3.5), encoded by HCAG_08805.
- acetoacetate + acetyl-CoA(4-) ⇌ (3S)-3-hydroxy-3-methylglutaryl-CoA(5-) in the intracellular. (S)-3-hydroxy-3-methylglutaryl-CoA acetoacetate-lyase (acetyl-CoA-forming) (EC 4.1.3.4), encoded by HCAG_03803.
- H2O + 3-methylglutaconyl-CoA ⇌ (3S)-3-hydroxy-3-methylglutaryl-CoA(5-) in the intracellular. (S)-3-Hydroxy-3-methylglutaryl-CoA hydro-lyase (trans-3-methylglutaconyl-CoA-forming) (EC 4.2.1.18), encoded by HCAG_00029.
- H(+) + ADP + phosphate + 3-methylglutaconyl-CoA ⇌ ATP + 3-methylbut-2-enoyl-CoA + bicarbonate in the intracellular. 3-Methylcrotonoyl-CoA:carbon-dioxide ligase (ADP-forming) (EC 6.4.1.4), encoded by HCAG_00676 or HCAG_00678.
- H2O + 3-methylbut-2-enoyl-CoA ⇌ 3-hydroxyisovaleryl-CoA in the intracellular. 3-Hydroxyisopentyl-CoA hydro-lyase (EC 4.2.1.17), encoded by HCAG_08058.
- H(+) + isovaleryl-CoA + FAD ⇌ H(+) + FADH2 + 3-methylbut-2-enoyl-CoA in the intracellular. 3-methylbutanoyl-CoA:(acceptor) 2,3-oxidoreductase (EC 1.3.8.4, 1.3.8.7, 1.3.99.10, 1.3.99.3), encoded by HCAG_00677.
- H2O + 2-methylbut-2-enoyl-CoA ⇌ (2S,3S)-3-hydroxy-2-methylbutanoyl-CoA(4-) in the intracellular. (2S,3S)-3-Hydroxy-2-methylbutanoyl-CoA hydro-liase (EC 4.2.1.17), encoded by HCAG_08058.
- 2 H(+) + 3-methyl-2-oxobutanoate + Thiamine diphosphate ⇌ CO(2) + 2-Methyl-1-hydroxypropyl-TPP in the intracellular. R07599 (EC 1.2.4.4), encoded by HCAG_03336 or HCAG_05761.
- H(+) + [Dihydrolipoyllysine-residue (2-methylpropanoyl)transferase] S-(2-methylpropanoyl)dihydrolipoyllysine + Thiamine diphosphate ⇌ 2-Methyl-1-hydroxypropyl-TPP + Enzyme N6-(lipoyl)lysine in the intracellular. R07600 (EC 1.2.4.4), encoded by HCAG_03336 or HCAG_05761.
- H(+) + NADH(2-) + Enzyme N6-(lipoyl)lysine ⇌ dihydrolipoylprotein + NAD(+) in the intracellular. enzyme N6-(dihydrolipoyl)lysine:NAD+ oxidoreductase (EC 1.8.1.4), encoded by HCAG_08825 or HCAG_01535 or HCAG_03522 or HCAG_01491 or HCAG_03336 or HCAG_05761 or HCAG_01360 or HCAG_03972 or HCAG_07619.
- dihydrolipoylprotein + 2-methylbutanoyl-CoA ⇌ CoA + [Dihydrolipoyllysine-residue (2-methylpropanoyl)transferase] S-(2-methylbutanoyl)dihydrolipoyllysine in the intracellular. (S)-2-methylbutanoyl-CoA:enzyme N6-(dihydrolipoyl)lysine S-(2-methylbutanoyl)transferase (EC 2.3.1.168), encoded by HCAG_01491 or HCAG_03336 or HCAG_05761 or HCAG_08825.
- H(+) + [Dihydrolipoyllysine-residue (2-methylpropanoyl)transferase] S-(2-methylbutanoyl)dihydrolipoyllysine + Thiamine diphosphate ⇌ 2-Methyl-1-hydroxybutyl-TPP + Enzyme N6-(lipoyl)lysine in the intracellular. R07604 (EC 1.2.4.4), encoded by HCAG_03336 or HCAG_05761 or HCAG_01491 or HCAG_08825.
- 2 H(+) + (S)-3-methyl-2-oxovalerate + Thiamine diphosphate ⇌ CO(2) + 2-Methyl-1-hydroxybutyl-TPP in the intracellular. R07603 (EC 1.2.4.4), encoded by HCAG_03336 or HCAG_05761 or HCAG_01491 or HCAG_08825.
- CoA + NAD(+) + (S)-methylmalonate semialdehyde ⇌ NADH(2-) + CO(2) + propionyl-CoA(4-) in the intracellular. (S)-Methylmalonate semialdehyde:NAD+ oxidoreductase (CoA-propanoylating) (EC 1.2.1.27), encoded by HCAG_06059.
- 2 H(+) + 4-methyl-2-oxopentanoate + Thiamine diphosphate ⇌ CO(2) + 3-Methyl-1-hydroxybutyl-TPP in the intracellular. R07601 (EC 1.2.4.4), encoded by HCAG_03336 or HCAG_05761.
- H(+) + [Dihydrolipoyllysine-residue (2-methylpropanoyl)transferase] S-(3-methylbutanoyl)dihydrolipoyllysine + Thiamine diphosphate ⇌ 3-Methyl-1-hydroxybutyl-TPP + Enzyme N6-(lipoyl)lysine in the intracellular. R07602 (EC 1.2.4.4), encoded by HCAG_03336 or HCAG_05761.
- H2O + NAD(+) + (S)-methylmalonate semialdehyde ⇌ 2 H(+) + NADH(2-) + methylmalonate(2-) in the intracellular. (S)-Methylmalonate semialdehyde:NAD+ oxidoreductase (EC 1.2.1.3), encoded by HCAG_08367.
- H(+) + NADH(2-) + NH4(+) + 4-methyl-2-oxopentanoate ⇌ L-leucine zwitterion + H2O + NAD(+) in the intracellular. L-leucine:NAD+ oxidoreductase (deaminating) (EC 1.4.1.9), encoded by HCAG_03302 or HCAG_08945.
- 4-methyl-2-oxopentanoate + L-glutamate ⇌ L-leucine zwitterion + 2-oxoglutarate in the intracellular. L-Leucine:2-oxoglutarate aminotransferase (EC 2.6.1.42, 2.6.1.6, 2.6.1.67), encoded by HCAG_03302 or HCAG_08945.
- 3-methyl-2-oxobutanoate + L-glutamate ⇌ L-valine zwitterion + 2-oxoglutarate in the intracellular. L-Valine:2-oxoglutarate aminotransferase (EC 2.6.1.42, 2.6.1.6), encoded by HCAG_03302 or HCAG_08945.
- 2-oxoglutarate + L-isoleucine zwitterion ⇌ (S)-3-methyl-2-oxovalerate + L-glutamate in the intracellular. L-Isoleucine:2-oxoglutarate aminotransferase (EC 2.6.1.42, 2.6.1.67), encoded by HCAG_03302 or HCAG_08945.
- H2O + L-isoleucine zwitterion + dioxygen ⇌ NH4(+) + hydrogen peroxide + (S)-3-methyl-2-oxovalerate in the intracellular. L-Isoleucine:oxygen oxidoreductase (deaminating) (EC 1.4.3.2), encoded by HCAG_03302 or HCAG_08945.
- H(+) + NADH(2-) + NH4(+) + 3-methyl-2-oxobutanoate ⇌ L-valine zwitterion + H2O + NAD(+) in the intracellular. L-Valine:NAD+ oxidoreductase(deaminating) (EC 1.4.1.23, 1.4.1.9), encoded by HCAG_03302 or HCAG_08945.
- 2-oxoglutarate + (S)-3-aminoisobutyric acid zwitterion ⇌ L-glutamate + (S)-methylmalonate semialdehyde in the intracellular. L-3-amino-isobutanoate:2-oxoglutarate aminotransferase (EC 2.6.1.22), encoded by HCAG_08375.
- dihydrolipoylprotein + isobutyryl-CoA ⇌ CoA + [Dihydrolipoyllysine-residue (2-methylpropanoyl)transferase] S-(2-methylpropanoyl)dihydrolipoyllysine in the intracellular. 2-methylpropanoyl-CoA:enzyme N6-(dihydrolipoyl)lysine S-(2-methylpropanoyl)transferase (EC 2.3.1.168), encoded by HCAG_01491.
- dihydrolipoylprotein + isovaleryl-CoA ⇌ CoA + [Dihydrolipoyllysine-residue (2-methylpropanoyl)transferase] S-(3-methylbutanoyl)dihydrolipoyllysine in the intracellular. 3-methylbutanoyl-CoA:enzyme N6-(dihydrolipoyl)lysine S-(3-methylbutanoyl)transferase (EC 2.3.1.168), encoded by HCAG_01491.
- H2O + methacrylyl-CoA ⇌ (S)-3-hydroxyisobutyryl-CoA in the intracellular. (S)-3-Hydroxyisobutyryl-CoA hydro-lyase (EC 4.2.1.17), encoded by HCAG_08058.

Genes: HCAG_08825, HCAG_01535, HCAG_03522, HCAG_01491, HCAG_03336, HCAG_05761, HCAG_01360, HCAG_03972, HCAG_07619, HCAG_08621, HCAG_08805, HCAG_03803, HCAG_05311, HCAG_00029, HCAG_00676, HCAG_00678, HCAG_08058, HCAG_00677, HCAG_03302, HCAG_08945, HCAG_08367, HCAG_06059, HCAG_08375

Subsystem: Valine, leucine and isoleucine degradation